L-tryptophan biosynthesis in Corynebacterium genitalium ATCC 33030

Class: Amino-acid biosynthesis. Proteins placed by automatic annotation (unreviewed entries).

Sub-pathway: L-tryptophan from chorismate
Step 2 of 5: anthranilate phosphoribosyltransferase (EC 2.4.2.18). Genes: trpD (HMPREF0291_10613, D7W975)
  N-(5-phospho-beta-D-ribosyl)anthranilate + diphosphate = 5-phospho-alpha-D-ribose 1-diphosphate + anthranilate [RHEA:11768]
Step 4 of 5: indole-3-glycerol-phosphate synthase (EC 4.1.1.48). Genes: trpC (HMPREF0291_11316, D7WEX8)
  1-(2-carboxyphenylamino)-1-deoxy-D-ribulose 5-phosphate + H(+) = (1S,2R)-1-C-(indol-3-yl)glycerol 3-phosphate + CO2 + H2O [RHEA:23476]
Step 4 of 5: indole-3-glycerol-phosphate synthase (EC 4.1.1.48); phosphoribosylanthranilate isomerase (EC 5.3.1.24). Genes: trpC (HMPREF0291_10612, D7W974)
  1-(2-carboxyphenylamino)-1-deoxy-D-ribulose 5-phosphate + H(+) = (1S,2R)-1-C-(indol-3-yl)glycerol 3-phosphate + CO2 + H2O [RHEA:23476]
  N-(5-phospho-beta-D-ribosyl)anthranilate = 1-(2-carboxyphenylamino)-1-deoxy-D-ribulose 5-phosphate [RHEA:21540]
Step 5 of 5: tryptophan synthase (EC 4.2.1.20). Genes: trpA (HMPREF0291_10610, D7W972), trpB (HMPREF0291_10611, D7W973)
  (1S,2R)-1-C-(indol-3-yl)glycerol 3-phosphate + L-serine = D-glyceraldehyde 3-phosphate + L-tryptophan + H2O [RHEA:10532]
